MapMan bin: RNA processing > organelle machinery > post-transcriptional gene expression regulation > plastidial mRNA processing factor (SOT5)
Species: Cenchrus purpureus
Database: MapMan bin assignment (PLAZA 5.0)
Identifier: 16.11.5.10
Parent bin: RNA processing > organelle machinery > post-transcriptional gene expression regulation

Genes assigned to this bin (2):
- GWHGAORA032100
- GWHGAORA044289
